Amino sugar and nucleotide sugar metabolism - Ignicoccus pacificus
KEGG pathway ipc00520
Organism: Ignicoccus pacificus (Prokaryotes > Archaea > Thermoproteota > Ignicoccus)
Projected from a reference pathway through KEGG orthologs, so not all of it need apply to this organism.
Class: Metabolism > Glycan biosynthesis and metabolism

[UDP-GlcNAc biosynthesis, prokaryotes, Fru-6P => UDP-GlcNAc (module M00909, partly present)]
1. D-Fructose 6-phosphate => D-Glucosamine 6-phosphate. L-Glutamine + D-Fructose 6-phosphate <=> L-Glutamate + D-Glucosamine 6-phosphate (R00768, EC 2.6.1.16). Catalysed by glutamine---fructose-6-phosphate transaminase (isomerizing): IPA_06985.
2. D-Glucosamine 6-phosphate <=> alpha-D-Glucosamine 1-phosphate. Reaction R02060. No gene is listed for this step.
3. alpha-D-Glucosamine 1-phosphate => N-Acetyl-alpha-D-glucosamine 1-phosphate. Acetyl-CoA + alpha-D-Glucosamine 1-phosphate <=> CoA + N-Acetyl-alpha-D-glucosamine 1-phosphate (R05332, EC 2.3.1.157). Catalysed by UDP-N-acetylglucosamine diphosphorylase / glucose-1-phosphate thymidylyltransferase / UDP-N-acetylgalactosamine diphosphorylase / glucosamine-1-phosphate N-acetyltransferase / galactosamine-1-phosphate N-acetyltransferase: IPA_00455.
4. N-Acetyl-alpha-D-glucosamine 1-phosphate => UDP-N-acetyl-alpha-D-glucosamine. UTP + N-Acetyl-alpha-D-glucosamine 1-phosphate <=> Diphosphate + UDP-N-acetyl-alpha-D-glucosamine (R00416, EC 2.7.7.23). Catalysed by UDP-N-acetylglucosamine diphosphorylase / glucose-1-phosphate thymidylyltransferase / UDP-N-acetylgalactosamine diphosphorylase / glucosamine-1-phosphate N-acetyltransferase / galactosamine-1-phosphate N-acetyltransferase: IPA_00455.

[UDP-GalNAc biosynthesis, Fru-6P => UDP-GalNAc (module M01002, partly present)]
1. D-Fructose 6-phosphate => D-Glucosamine 6-phosphate. Reaction R00768 (IPA_06985), as in step 1 of module M00909.
2. D-Glucosamine 6-phosphate <=> D-Galactosamine 6-phosphate. Reaction R12220. No gene is listed for this step.
3. D-Galactosamine 6-phosphate <=> alpha-D-Galactosamine 1-phosphate. Reaction R12221. No gene is listed for this step.
4. alpha-D-Galactosamine 1-phosphate => N-Acetyl-alpha-D-galactosamine 1-phosphate. Acetyl-CoA + alpha-D-Galactosamine 1-phosphate <=> CoA + N-Acetyl-alpha-D-galactosamine 1-phosphate (R12242, EC 2.3.1.276). Catalysed by UDP-N-acetylglucosamine diphosphorylase / glucose-1-phosphate thymidylyltransferase / UDP-N-acetylgalactosamine diphosphorylase / glucosamine-1-phosphate N-acetyltransferase / galactosamine-1-phosphate N-acetyltransferase: IPA_00455.
5. N-Acetyl-alpha-D-galactosamine 1-phosphate <=> UDP-N-acetyl-D-galactosamine. UTP + N-Acetyl-alpha-D-galactosamine 1-phosphate <=> Diphosphate + UDP-N-acetyl-D-galactosamine (R10183, EC 2.7.7.83). Catalysed by UDP-N-acetylglucosamine diphosphorylase / glucose-1-phosphate thymidylyltransferase / UDP-N-acetylgalactosamine diphosphorylase / glucosamine-1-phosphate N-acetyltransferase / galactosamine-1-phosphate N-acetyltransferase: IPA_00455.

[Further reactions]
- alpha-D-Glucose 6-phosphate <=> D-Glucose 1-phosphate. D-Glucose 1-phosphate <=> alpha-D-Glucose 6-phosphate (R00959, EC 5.4.2.2). Catalysed by phosphomannomutase / phosphoglucomutase: IPA_03570.
- D-Mannose 6-phosphate <=> D-Mannose 1-phosphate (R01818, EC 5.4.2.8). Catalysed by phosphomannomutase / phosphoglucomutase: IPA_03570.
- D-Glucose 1-phosphate => dTDP-glucose. dTTP + D-Glucose 1-phosphate <=> Diphosphate + dTDP-glucose (R02328, EC 2.7.7.24). Catalysed by glucose-1-phosphate thymidylyltransferase: IPA_05555; UDP-N-acetylglucosamine diphosphorylase / glucose-1-phosphate thymidylyltransferase / UDP-N-acetylgalactosamine diphosphorylase / glucosamine-1-phosphate N-acetyltransferase / galactosamine-1-phosphate N-acetyltransferase: IPA_00455.
